7-cyano-7-deazaguanine biosynthesis in Legionella waltersii

Class: Purine metabolism. Proteins placed by automatic annotation (unreviewed entries).

Member: 6-carboxytetrahydropterin synthase (EC 4.1.2.50). Genes: Lwal_2090 (A0A0W1A571)
  7,8-dihydroneopterin 3'-triphosphate + H2O = 6-carboxy-5,6,7,8-tetrahydropterin + triphosphate + acetaldehyde + 2 H(+) [RHEA:27966]
Member: 7-carboxy-7-deazaguanine synthase (EC 4.3.99.3). Genes: queE (Lwal_0078, A0A0W1APB0)
  6-carboxy-5,6,7,8-tetrahydropterin + H(+) = 7-carboxy-7-carbaguanine + NH4(+) [RHEA:27974]
Member: 7-cyano-7-deazaguanine synthase (EC 6.3.4.20). Genes: queC (Lwal_2113, A0A0W1A4U8)
  7-carboxy-7-carbaguanine + NH4(+) + 2 ATP = 7-cyano-7-carbaguanine + 2 AMP + 2 diphosphate + 2 H(+) [RHEA:27982]
